MapMan bin: RNA processing > RNA homeostasis > mRNA deadenylation-dependent decay > mRNA deadenylation
Species: Marchantia polymorpha
Database: MapMan bin assignment (MapMan store resource 538)
Identifier: 16.4.3.1
Parent bin: RNA processing > RNA homeostasis > mRNA deadenylation-dependent decay
Child terms with annotated genes: RNA processing > RNA homeostasis > mRNA deadenylation-dependent decay > mRNA deadenylation > CCR4-NOT complex (5); RNA processing > RNA homeostasis > mRNA deadenylation-dependent decay > mRNA deadenylation > PAN2-PAN3 complex (1)

RNA processing > RNA homeostasis > mRNA deadenylation-dependent decay > mRNA deadenylation > CCR4-NOT complex (5):
mapoly0001s0116 mapoly0001s0449 mapoly0027s0010 mapoly0036s0115 mapoly0037s0011

RNA processing > RNA homeostasis > mRNA deadenylation-dependent decay > mRNA deadenylation > PAN2-PAN3 complex (1):
mapoly0014s0196
